Organism: Trichinella patagoniensis. Proteins placed by automatic annotation (unreviewed entries).

Sub-pathway: AMP from IMP
Step 1 of 2: adenylosuccinate synthase (EC 6.3.4.4). Genes: adss (T12_4662, A0A0V1AAP9)
  IMP + L-aspartate + GTP = N(6)-(1,2-dicarboxyethyl)-AMP + GDP + phosphate + 2 H(+) [RHEA:15753]

Pathway: AMP biosynthesis via de novo pathway (purine metabolism) in Trichinella patagoniensis.
